Armillaria mellea ELDO17 v1.0 (Armmel1)
=======================================

Carbohydrate-active enzymes of this genome, by CAZy family (JGI protein ids).
Taxonomy ID: 47429
Lineage: cellular organisms; Eukaryota; Opisthokonta; Fungi; Dikarya; Basidiomycota; Agaricomycotina; Agaricomycetes; Agaricomycetidae; Agaricales; Marasmiineae; Physalacriaceae; Armillaria
PMID: 37550506
Glycoside Hydrolases (GH) in 295 proteins; GlycosylTransferases (GT) in 84 proteins; Polysaccharide Lyases (PL) in 30 proteins; Carbohydrate Esterases (CE) in 44 proteins; Auxiliary Activitys (AA) in 132 proteins; Carbohydrate-Binding Modules (CBM) in 72 proteins

GH1 (9): 940916; 129652; 1227058; 128994; 935764; 1065890; 1065894; 1074720; 936124
GH2 (2): 570758; 1062980
GH3 (11): 1102412; 1223356; 1052298; 1191366; 1112115; 1044790; 1015325; 642521; 222751; 1103882; 1068368
GH5 (17): 1029157; 925414; 1167731; 934250; 1134664; 1104075; 1100358; 1040306; 161516; 947409; 641590; 932294; 1131370; 1113859; 1209068; 936919; 1014111
GH6 (1): 12065
GH7 (3): 987326; 1002687; 1104105
GH9 (1): 929661
GH10 (5): 1217451; 892; 1101257; 1129101; 1134593
GH11 (1): 961645
GH11+CBM1 (1): 1113488
GH12 (4): 134129; 1027259; 1066261; 1105574
GH13 (9): 954235; 932162; 218235; 1044024; 1062208; 925703; 1218346; 1015263; 1108644
GH13+CBM20 (2): 1108630; 972206
GH13+GH133 (1): 1056816
GH13+GT5 (1): 1013950
GH15 (1): 1070546
GH15+CBM20 (3): 1101191; 1060880; 1060847
GH16 (40): 1056548; 308743; 1011740; 497155; 548211; 676723; 1021703; 938863; 1104251; 998660; 1099069; 90935; 672014; 1043586; 1140231; 1041203; 744539; 1131270; 1039581; 697640; 1039359; 190086; 1024511; 1039208; 1040721; 933514; 1129317; 974285; 1144506; 927733; 1056382; 1045839; 1137136; 672102; 1002187; 924037; 929071; 1114381; 49774; 202051
GH17 (5): 318953; 1220757; 1000831; 1134767; 933429
GH18 (13): 688763; 929077; 1109519; 984297; 736856; 1071380; 1044798; 1001013; 978492; 1112148; 1122985; 625638; 1122986
GH18+CBM5 (2): 1182018; 1134355
GH18+CBM5+CBM5 (1): 1158920
GH20 (2): 1071137; 1071361
GH23 (1): 1132871
GH25 (1): 927385
GH27 (5): 1025129; 503431; 1022042; 1141294; 1181267
GH27+CBMnc (1): 729322
GH28 (19): 1139920; 1104982; 22195; 1139918; 1139886; 1054923; 1228113; 1139890; 1139922; 665966; 433063; 1200718; 1111648; 1109482; 1131153; 1139917; 1034506; 1139894; 1184640
GH29 (3): 1028791; 1102569; 1101335
GH30 (4): 1191397; 170973; 1052778; 652430
GH31 (6): 145262; 1129315; 927998; 1100415; 1143649; 1015040
GH35 (5): 1055994; 936352; 1059700; 1030037; 935867
GH37 (2): 1183121; 937417
GH38 (1): 1068310
GH39 (1): 1027063
GH43 (8): 931000; 690290; 1062515; 1141662; 1111357; 1056454; 624641; 521861
GH43+CBM35 (1): 1021690
GH43+CBM91 (1): 1064272
GH45 (4): 1140248; 934195; 1004663; 286837
GH47 (10): 1204989; 1057832; 933027; 1103197; 1144577; 1103808; 1102544; 1059903; 1057888; 972282
GH51 (4): 1099146; 773711; 123358; 1064164
GH53 (2): 928650; 293948
GH55 (3): 1068201; 1143369; 1227515
GH63 (1): 44112
GH71 (7): 304765; 1044771; 310212; 1141353; 1162196; 934751; 1057287
GH72+CBM43 (1): 1019892
GH74+CBM1 (2): 973433; 1131628
GH75 (2): 1143771; 892890
GH76 (3): 1024336; 978045; 442031
GH78 (5): 1006222; 1073697; 1026273; 1168832; 1026266
GH79 (9): 69411; 1031408; 1136454; 606541; 1040293; 1102515; 931785; 1045297; 1110056
GH85 (1): 1049746
GH88 (2): 1105533; 159553
GH92 (4): 1050330; 273526; 957638; 936325
GH93 (1): 444116
GH95 (1): 1066407
GH105 (2): 134135; 1046009
GH115 (2): 1050692; 1050672
GH125 (1): 1048543
GH128 (7): 123461; 234073; 1047910; 1135179; 267904; 1228602; 740300
GH131 (1): 996127
GH131+CBM1 (1): 1141538
GH135 (1): 497873
GH152 (5): 426252; 716423; 266307; 678966; 934623
GH154 (1): 1130165
GH195 (1): 1017429
GHnc (8): 1050899; 978848; 1050894; 1073272; 1024471; 660942; 591231; 937491
GT1 (8): 1061208; 1163761; 1158742; 1191689; 162711; 1101345; 1026730; 920089
GT2 (15): 1070755; 1043684; 938503; 959052; 1100349; 1195479; 201315; 279660; 1146960; 1066697; 1100602; 922997; 1018483; 1079454; 1165622
GT3 (1): 1063429
GT4 (6): 1189298; 1144196; 1049241; 1119998; 1099523; 605031
GT8 (6): 924781; 996266; 931297; 956092; 261426; 922438
GT15 (6): 973504; 947206; 317753; 922649; 1099401; 938730
GT17 (1): 923413
GT20 (3): 1102490; 1123803; 1073702
GT21 (1): 1018978
GT22 (3): 415677; 1013129; 1021164
GT24 (1): 517050
GT31 (1): 972954
GT32 (3): 71123; 995702; 929365
GT33 (1): 1018185
GT35 (1): 1113277
GT39 (4): 1057494; 1011547; 1224325; 929293
GT48 (2): 1129942; 1184077
GT49 (1): 1109863
GT50 (1): 1108232
GT57 (2): 1122941; 1046588
GT58 (1): 1014590
GT59 (1): 1019803
GT66 (1): 1024728
GT69 (3): 1023616; 1050827; 1037182
GT76 (1): 950619
GT90 (3): 1074932; 954347; 1105433
GT90+GT90 (1): 927692
GTnc (5): 1100613; 1017437; 261425; 1192175; 932124
PL1 (6): 611090; 424397; 611493; 1103579; 487653; 23934
PL3 (7): 261373; 974182; 1031285; 1063573; 290819; 996593; 1227713
PL4 (2): 498404; 1003810
PL8 (3): 1019579; 1131412; 1158602
PL14 (5): 630743; 886605; 936704; 1057492; 1026116
PL26 (2): 1146136; 1102362
PL35 (2): 921173; 740837
PL38 (2): 1020705; 896906
PL42 (1): 1145556
CE4 (14): 1163998; 1034259; 1027687; 930797; 165440; 1137753; 1228795; 931832; 1102024; 925875; 1168576; 418374; 959760; 1034152
CE8 (11): 1012075; 1004764; 1219870; 1106127; 974543; 935645; 336770; 883346; 986051; 127328; 937929
CE9 (1): 1103178
CE12 (4): 110372; 1119295; 1033093; 110380
CE15 (3): 604829; 1225122; 1104901
CE16 (6): 1228344; 1118737; 931023; 111968; 1133753; 1131833
CEnc (4): 1001704; 1103691; 1129837; 1061332
AA1 (25): 133241; 1112381; 1138479; 1125473; 1219690; 926117; 1034403; 1105380; 897461; 1143917; 1176960; 1038372; 1140657; 640271; 423767; 1040376; 929858; 689687; 1018723; 629170; 1157291; 938241; 923908; 1017614; 1125658
AA2 (10): 1105893; 1133341; 1023737; 1145474; 1122478; 1175228; 309211; 1125730; 1210339; 3685
AA3 (59): 1192062; 318135; 241588; 1225783; 1106055; 1200056; 1170955; 928702; 1133322; 494248; 240668; 936004; 1037587; 923646; 137448; 1160586; 1105124; 1134752; 1134771; 1166083; 1040436; 1101707; 1145415; 1133373; 1136815; 1185241; 1037081; 507094; 1002348; 494360; 240507; 1137071; 938533; 1161866; 1004706; 954104; 938552; 1028656; 1184425; 933025; 1133235; 1000337; 1027100; 997596; 932563; 1224141; 640867; 1144418; 1170448; 1099214; 936398; 997603; 926331; 978899; 240680; 1100733; 1176315; 1056507; 1052760
AA5 (6): 1039097; 919065; 1103963; 1132494; 1066766; 1222435
AA6 (3): 1157289; 1110760; 926826
AA7 (4): 1045719; 49755; 930281; 558923
AA8 (1): 196027
AA8+AA3 (1): 1105302
AA9 (14): 135777; 1110710; 1006250; 1207698; 1102474; 1101919; 987708; 513487; 1067647; 933809; 930755; 1023957; 1228452; 135719
AA9+CBM1 (1): 1141427
AA9+CBM104 (1): 1172958
AA14 (4): 1030667; 936667; 1030705; 1141040
AA16 (2): 763696; 1101799
CBM1 (2): 1003662; 1135237
CBM1+CE1 (1): 1064301
CBM1+GH10 (2): 1143956; 1227536
CBM1+GH3 (1): 100474
CBM1+GH5 (3): 1026018; 986266; 544799
CBM1+GH6 (1): 11891
CBM12 (1): 974692
CBM13 (6): 427034; 698079; 1220931; 1059061; 1029860; 964182
CBM21 (2): 1163802; 987255
CBM48 (1): 594575
CBM48+GH13 (1): 1045225
CBM50 (14): 1016517; 1092523; 1130609; 1074461; 1218479; 1016540; 1062567; 1069501; 1130607; 1141521; 1062618; 272021; 1123775; 1016563
CBM50+CBM50 (5): 1121846; 1224344; 957629; 1066614; 1112062
CBM67 (2): 937225; 1070425
CBM67+CBM67 (11): 1202473; 184171; 955434; 185159; 1129603; 1013028; 1165440; 1194608; 1144089; 183405; 478913
CBMnc (1): 1060551